Cell cycle organisation > mitosis and meiosis > meiotic recombination > meiotic double strand break initiation > meiotic topoisomerase-VI complex > component a/SPO11
Brassica napus, MapMan bin assignment (PLAZA 5.0)

Identifier: 13.3.5.2.1.1
Parent bin: Cell cycle organisation > mitosis and meiosis > meiotic recombination > meiotic double strand break initiation > meiotic topoisomerase-VI complex

Genes assigned to this bin (3):
- A01p40380
- A09p14070
- C01p51920
